A KEGG organism pathway
Organism: Deinococcus aetherius (Prokaryotes > Bacteria > Deinococcota > Deinococcus)
Genes are placed on KEGG's reference pathway by orthology. The organism may not use every step.
Only part of this genome's gene assignments is listed here.

Reaction sequence 1
Step 1: Phosphoenolpyruvate + CO2 => Oxaloacetate. Orthophosphate + Oxaloacetate <=> H2O + Phosphoenolpyruvate + CO2 (R00345, EC 4.1.1.31). Catalysed by phosphoenolpyruvate carboxylase: ppc (DAETH_13730).
Step 2: Oxaloacetate => (S)-Malate. (S)-Malate + NAD+ <=> Oxaloacetate + NADH + H+ (R00342, EC 1.1.1.37). Catalysed by malate dehydrogenase: mdh (DAETH_05500).

Reaction sequence 2 (genes listed for only part of it)
Step 1: CO2 + D-Ribulose 1,5-bisphosphate => 3-Phospho-D-glycerate. Reaction R00024.
Step 2: 3-Phospho-D-glycerate => 3-Phospho-D-glyceroyl phosphate. ATP + 3-Phospho-D-glycerate <=> ADP + 3-Phospho-D-glyceroyl phosphate (R01512, EC 2.7.2.3). Catalysed by phosphoglycerate kinase: pgk (DAETH_15690).
Step 3: 3-Phospho-D-glyceroyl phosphate => D-Glyceraldehyde 3-phosphate. D-Glyceraldehyde 3-phosphate + Orthophosphate + NAD+ <=> 3-Phospho-D-glyceroyl phosphate + NADH + H+ (R01061, EC 1.2.1.12). Catalysed by glyceraldehyde 3-phosphate dehydrogenase (phosphorylating): DAETH_15700.
Step 4: D-Glyceraldehyde 3-phosphate <=> Glycerone phosphate (R01015, EC 5.3.1.1). Catalysed by triosephosphate isomerase (TIM): tpiA (DAETH_15680).
Step 5: D-Glyceraldehyde 3-phosphate + Glycerone phosphate => D-Fructose 1,6-bisphosphate. D-Fructose 1,6-bisphosphate <=> Glycerone phosphate + D-Glyceraldehyde 3-phosphate (R01068, EC 4.1.2.13). Catalysed by fructose-bisphosphate aldolase, class II: DAETH_27580.
Step 6: D-Fructose 1,6-bisphosphate => D-Fructose 6-phosphate. D-Fructose 1,6-bisphosphate + H2O <=> D-Fructose 6-phosphate + Orthophosphate (R00762, EC 3.1.3.11). Catalysed by fructose-1,6-bisphosphatase II: DAETH_03660.
Step 7: D-Fructose 6-phosphate + D-Glyceraldehyde 3-phosphate <=> D-Erythrose 4-phosphate + D-Xylulose 5-phosphate (R01067, EC 2.2.1.1). Catalysed by transketolase: DAETH_00280.
Step 8: D-Erythrose 4-phosphate + Glycerone phosphate => Sedoheptulose 1,7-bisphosphate. Sedoheptulose 1,7-bisphosphate <=> Glycerone phosphate + D-Erythrose 4-phosphate (R01829, EC 4.1.2.13). Catalysed by fructose-bisphosphate aldolase, class II: DAETH_27580.
Step 9: From the product of step 7: D-Erythrose 4-phosphate + D-Fructose 6-phosphate => Sedoheptulose 7-phosphate + D-Glyceraldehyde 3-phosphate. Sedoheptulose 7-phosphate + D-Glyceraldehyde 3-phosphate <=> D-Erythrose 4-phosphate + D-Fructose 6-phosphate (R08575, EC 2.2.1.2). Catalysed by transaldolase: tal (DAETH_15990).
Step 10: From the product of step 8: Sedoheptulose 1,7-bisphosphate => Sedoheptulose 7-phosphate. Reaction R01845.
Step 11: Sedoheptulose 7-phosphate + D-Glyceraldehyde 3-phosphate <=> D-Ribose 5-phosphate + D-Xylulose 5-phosphate (R01641, EC 2.2.1.1). Catalysed by transketolase: DAETH_00280.
Step 12: D-Ribose 5-phosphate <=> D-Ribulose 5-phosphate (R01056, EC 5.3.1.6). Catalysed by ribose 5-phosphate isomerase A: rpiA (DAETH_17320).
Step 13: From the product of step 11: D-Xylulose 5-phosphate => D-Ribulose 5-phosphate. D-Ribulose 5-phosphate <=> D-Xylulose 5-phosphate (R01529, EC 5.1.3.1). Catalysed by ribulose-phosphate 3-epimerase: DAETH_22950.
Step 14: D-Ribulose 5-phosphate => D-Ribulose 1,5-bisphosphate. Reaction R01523.

Further reactions
* Oxaloacetate => Phosphoenolpyruvate. ATP + Oxaloacetate <=> ADP + Phosphoenolpyruvate + CO2 (R00341, EC 4.1.1.49). Catalysed by phosphoenolpyruvate carboxykinase (ATP): pckA (DAETH_14120).

This pathway is Carbon fixation in photosynthetic organisms - Deinococcus aetherius.
KEGG pathway dah00710
Class: Metabolism > Energy metabolism

Modules complete in this genome
* CAM (Crassulacean acid metabolism), dark (M00168)
